Organism: Mus musculus (translated from human by orthology)
Evidence: text mining, prediction, high-throughput screens or automatic expansion of pathway diagrams; not curated as such by hand

Text-mined or predicted regulation:
1. Transcription factors without a cited paper, each regulates transcription of [this gene product]: Arid2, Arid3a, Hmbox1, Nfe2, Nr4a1, Onecut1, Setdb1, Sox2, Zfp384, Znf740 [ReMap, DoRothEA confidence D]; Ccnt2, Cebpb, E2f6, Ep300, Gabpa, Hdac2, Hmgn3, Jun, Max, Myc, Smarca4, Yy1, Zbtb7a [ENCODE-distal]; Cebpa, E2f4, Esr1, Foxa1, Gata3, Hnf4a, Stat1, Tfap2c, Tp53 [PAZAR, DoRothEA confidence D]; Ctcf, Egr1, Fos, Gata2, Spi1, Tal1 [ENCODE-distal, PAZAR, DoRothEA confidence D]; Epas1, Mitf [ARACNe-GTEx, PAZAR, DoRothEA confidence D]; Gata1 [ENCODE-distal, ReMap, DoRothEA confidence D]; Zeb2 [ARACNe-GTEx, ReMap, DoRothEA confidence C]; Znf263 [HOCOMOCO, JASPAR, PAZAR, DoRothEA confidence C]

Target: Qki
Identifier: Q9QYS9
Protein name: KH domain-containing RNA-binding protein QKI